Oxidative phosphorylation - Oryza glaberrima (African rice)
KEGG pathway ogl00190
Organism: Oryza glaberrima (African rice) (Eukaryotes > Plants > Monocots > Grass family)
Genes are placed on KEGG's reference pathway by orthology. The organism may not use every step.
Class: Metabolism > Energy metabolism

[Reactions]
- Succinate + Quinone => Fumarate + Hydroquinone. Quinone + Succinate <=> Hydroquinone + Fumarate (R02164, EC 1.3.5.1). Catalysed by succinate dehydrogenase (ubiquinone) flavoprotein subunit: 127779182; succinate dehydrogenase (ubiquinone) iron-sulfur subunit: 127781942, 127785364; succinate dehydrogenase (ubiquinone) cytochrome b560 subunit: 127762792, 127779155; succinate dehydrogenase (ubiquinone) subunit 4: 127772286, 127772646.
- Ubiquinone + NADH + H+ => Ubiquinol + NAD+. Ubiquinone + NADH + H+ + 4 H+ <=> Ubiquinol + NAD+ + 4 H+ (R11945, EC 7.1.1.2). Catalysed by NADH-ubiquinone oxidoreductase chain 3: 127762845; NADH dehydrogenase (ubiquinone) Fe-S protein 1: 127767174; NADH dehydrogenase (ubiquinone) Fe-S protein 7: 127760737, 127773208; NADH dehydrogenase (ubiquinone) Fe-S protein 8: 127767250; NADH dehydrogenase (ubiquinone) flavoprotein 1: 127778794; NADH dehydrogenase (ubiquinone) flavoprotein 2: 127772574; NAD(P)H-quinone oxidoreductase subunit 1: 127779798, ndhA (19493639); NAD(P)H-quinone oxidoreductase subunit 2: ndhB (19493618), ndhB (19493649); NAD(P)H-quinone oxidoreductase subunit 3: ndhC (19493574); NAD(P)H-quinone oxidoreductase subunit 4: ndhD (19493634); NAD(P)H-quinone oxidoreductase subunit 4L: ndhE (19493636); NAD(P)H-quinone oxidoreductase subunit 5: 127765641, ndhF (19493630); NAD(P)H-quinone oxidoreductase subunit 6: ndhG (19493637); NAD(P)H-quinone oxidoreductase subunit H: 127779797, ndhH (19493640); NAD(P)H-quinone oxidoreductase subunit I: ndhI (19493638); NAD(P)H-quinone oxidoreductase subunit J: ndhJ (19493572); NAD(P)H-quinone oxidoreductase subunit K: ndhK (19493573).
- Ubiquinone + Succinate <=> Ubiquinol + Fumarate (R13223, EC 1.3.5.1). Catalysed by succinate dehydrogenase (ubiquinone) flavoprotein subunit: 127779182; succinate dehydrogenase (ubiquinone) iron-sulfur subunit: 127781942, 127785364.

[Other genes on the map]
- 127780597: NADH dehydrogenase [ubiquinone] iron-sulfur protein 4, mitochondrial [K03937]
- 127781933: NADH dehydrogenase [ubiquinone] iron-sulfur protein 5-B-like [K03938]
- 127781171: NADH dehydrogenase [ubiquinone] iron-sulfur protein 6, mitochondrial [K03939]
- 127771239: NADH dehydrogenase [ubiquinone] 1 alpha subcomplex subunit 2 [K03946]
- 127768216: probable NADH dehydrogenase [ubiquinone] 1 alpha subcomplex subunit 5, mitochondrial [K03949]
- 127778412: NADH dehydrogenase [ubiquinone] 1 alpha subcomplex subunit 6 [K03950]
- 127767332: NADH dehydrogenase [ubiquinone] 1 alpha subcomplex subunit 8-B-like [K03952]
- 127764605: NADH dehydrogenase [ubiquinone] 1 alpha subcomplex subunit 9, mitochondrial [K03953]
- 127765232: acyl carrier protein 2, mitochondrial-like [K03955]
- 127768879: acyl carrier protein 2, mitochondrial-like [K03955]
- 127772965: acyl carrier protein 2, mitochondrial-like [K03955]
- 127779461: acyl carrier protein 1, mitochondrial [K03955]
- 127752530: probable NADH dehydrogenase [ubiquinone] 1 alpha subcomplex subunit 12 [K11352]
- 127768635: NADH dehydrogenase [ubiquinone] 1 alpha subcomplex subunit 13-B-like [K11353]
- 127766185: NADH dehydrogenase [ubiquinone] 1 beta subcomplex subunit 7 [K03963]
- 127776486: NADH dehydrogenase [ubiquinone] 1 beta subcomplex subunit 9 [K03965]
- 127786006: NADH dehydrogenase [ubiquinone] 1 beta subcomplex subunit 10-B-like [K03966]
- 127760481: internal alternative NAD(P)H-ubiquinone oxidoreductase A1, mitochondrial-like [K03885; EC 1.6.5.9]
- 127772741: external alternative NAD(P)H-ubiquinone oxidoreductase B3, mitochondrial-like [K03885; EC 1.6.5.9]
- 127777517: external alternative NAD(P)H-ubiquinone oxidoreductase B1, mitochondrial [K03885; EC 1.6.5.9]
- 127778877: internal alternative NAD(P)H-ubiquinone oxidoreductase A1, mitochondrial-like [K03885; EC 1.6.5.9]
- 127781894: external alternative NAD(P)H-ubiquinone oxidoreductase B2, mitochondrial-like [K03885; EC 1.6.5.9]
- 127764023: cytochrome b-c1 complex subunit Rieske, mitochondrial-like [K00411; EC 7.1.1.8]
- 127771720: cytochrome b-c1 complex subunit Rieske, mitochondrial [K00411; EC 7.1.1.8]
- 127757726: cytochrome c1-2, heme protein, mitochondrial-like [K00413]
- 127774381: cytochrome c1-2, heme protein, mitochondrial [K00413]
- 127765323: cytochrome b-c1 complex subunit 7-like [K00417]
- 127778814: cytochrome b-c1 complex subunit 7-like isoform X1 [K00417]
- 127760044: protoheme IX farnesyltransferase, mitochondrial [K02257; EC 2.5.1.141]
- 127753247: cytochrome c oxidase subunit 1 [K02256; EC 7.1.1.9]
- 127757119: cytochrome c oxidase subunit 2-like [K02261]
- 127762850: cytochrome c oxidase subunit 2 [K02261]
- 127762851: cytochrome c oxidase subunit 2-like [K02261]
- 127760462: putative cytochrome c oxidase subunit 5b-like [K02265]
- 127776132: putative cytochrome c oxidase subunit 5b-like [K02265]
- 127768357: cytochrome c oxidase subunit 6a, mitochondrial [K02266]
- 127764453: cytochrome c oxidase subunit 6b-2-like [K02267]
- 127767374: cytochrome c oxidase subunit 6b-1-like [K02267]
- 127771327: cytochrome c oxidase subunit 6b-2-like [K02267]
- 127765906: cytochrome c oxidase assembly protein COX11, mitochondrial [K02258]
- 127781125: cytochrome c oxidase assembly protein COX15 [K02259; EC 1.17.99.9]
- 127771761: cytochrome c-like [K08738]
- 127774988: cytochrome c [K08738]
- 127780277: cytochrome c-like [K08738]
- atpA (19493561): ATP synthase CF1 alpha subunit [K02111; EC 7.1.2.2, 7.2.2.1]
- 127761737: ATP synthase subunit beta, chloroplastic-like [K02112; EC 7.1.2.2, 7.2.2.1]
- atpB (19493578): ATP synthase CF1 beta subunit [K02112; EC 7.1.2.2, 7.2.2.1]
- 127778302: ATP synthase subunit gamma, chloroplastic [K02115]
- 127762412: ATP synthase delta chain, chloroplastic [K02113]
- atpE (19493577): ATP synthase CF1 epsilon subunit [K02114]
- atpI (19493558): ATP synthase CF0 [K02108]
- 127757064: putative ATP synthase protein YMF19 [K02109]
- 127766928: ATP synthase subunit b', chloroplastic [K02109]
- atpF (19493560): ATP synthase CF0 [K02109]
- atpH (19493559): ATP synthase CF0 [K02110]

[Modules complete in this genome]
- NAD(P)H:quinone oxidoreductase, chloroplasts and cyanobacteria (M00145)
- Succinate dehydrogenase (ubiquinone) (M00148)
- F-type ATPase, prokaryotes and chloroplasts (M00157)
